D-glycero-D-manno-heptose 7-phosphate biosynthesis in Campylobacter corcagiensis

Class: Carbohydrate biosynthesis. Proteins placed by automatic annotation (unreviewed entries).

Sub-pathway: D-glycero-alpha-D-manno-heptose 7-phosphate and D-glycero-beta-D-manno-heptose 7-phosphate from sedoheptulose 7-phosphate
Step 1 of 1: D-sedoheptulose-7-phosphate isomerase (EC 5.3.1.28). Genes: gmhA (IMC76_05975, A0A7M1LHV5)
  2 D-sedoheptulose 7-phosphate = D-glycero-alpha-D-manno-heptose 7-phosphate + D-glycero-beta-D-manno-heptose 7-phosphate [RHEA:27489]
